Organism: [Eubacterium] cellulosolvens 6. Proteins placed by automatic annotation (unreviewed entries).

Sub-pathway: alpha-ribazole from 5,6-dimethylbenzimidazole
Step 1 of 2: nicotinate-nucleotide--dimethylbenzimidazole phosphoribosyltransferase (EC 2.4.2.21). Genes: EubceDRAFT1_0350 (I5AQY7)
  5,6-dimethylbenzimidazole + nicotinate beta-D-ribonucleotide = alpha-ribazole 5'-phosphate + nicotinate + H(+) [RHEA:11196]

Pathway: alpha-ribazole biosynthesis (nucleoside biosynthesis) in [Eubacterium] cellulosolvens 6.
